# Protein biosynthesis > translation initiation > Pre-Initiation Complex (PIC) module > eIF3 mRNA-to-PIC binding complex > component eIF3g

Organism: Coffea canephora
Source: MapMan bin assignment (PLAZA 5.0)

Genes assigned to this bin (1):
- Cc01_g13420

Identifier: 17.4.1.3.7
Parent bin: Protein biosynthesis > translation initiation > Pre-Initiation Complex (PIC) module > eIF3 mRNA-to-PIC binding complex
